One subsystem of 419474.10 (emmamglass/ProbioticsAndWomensHealth), a genome-scale metabolic model of Brucella haematophila: 34 reactions and 73 genes.
The model file names no subsystems; reactions are grouped by the subsystem or pathway that their identifiers have in BiGG, VMH, KEGG or MetaCyc, so a group may be only a fragment of its pathway.
Identifiers like spht:K426_21919 are KEGG genes, often of other species, which seem to stand in for this genome's matching genes.

1. Phosphoglycerate Dehydrogenase, EC 1.1.1.95
   3-Phosphoglycerate + NAD <-> 3-Phosphonooxypyruvate + NADH + H+  (cytosol)
   Genes: spht:K426_21919 or oan:Oant_1229 or bxb:DR64_124 or oan:Oant_3104 or lpak:GDS87_01270

2. 3Php Transaminase, EC 2.6.1.52
   2-Oxoglutarate + phosphoserine <-> L-Glutamate + 3-Phosphonooxypyruvate  (cytosol)
   Genes: oan:Oant_1228

3. L-2,4-diaminobutyrate:2-oxoglutarate 4-aminotransferase, EC 2.6.1.-, 2.6.1.76
   L-Aspartate4-semialdehyde + L-Glutamate <-> L-2,4-Diaminobutyrate + 2-Oxoglutarate  (cytosol)
   Genes: bum:AXG89_37585 or brj:BKD03_12015

4. N2-acetyl-L-2,4-diaminobutanoate amidohydrolase, EC 3.5.1.-, 3.5.1.125
   H2O + (2S)-2-acetamido-4-aminobutanoate <-> Acetate + L-2,4-Diaminobutyrate  (cytosol)
   Genes: same:SAMCFNEI73_pC1834 or daa:AKL17_0185 or ops:A8A54_16020

5. L-O-Phosphoserine phosphohydrolase, EC 3.1.3.3
   phosphoserine + H2O -> L-Serine + Phosphate  (cytosol)
   Genes: bmi:BMEA_A1438

6. L-Serine Ammonia-Lyase, EC 4.2.1.13, 4.3.1.17, 4.3.1.19
   L-Serine -> NH3 + Pyruvate  (cytosol)
   Genes: miv:C4E04_19855 or oah:DR92_1633 or oan:Oant_2016 or sus:Acid_7506 or oan:Oant_3469 or mil:ML5_1226

7. 5,10-Methylenetetrahydrofolate:glycine hydroxymethyltransferase, EC 2.1.2.1
   L-Serine + Tetrahydrofolate <-> H2O + Glycine + 5-10-Methylenetetrahydrofolate  (cytosol)
   Genes: oan:Oant_2530 or aji:C0Z10_10315 or rgl:CS053_14505

8. Glycine-Cleavage Complex (Lipoylprotein), Mitochondrial, EC 1.4.4.2
   Glycine + H+ + Lipoylprotein <-> CO2 + S-Aminomethyldihydrolipoylprotein  (cytosol)
   Genes: oan:Oant_3862

9. S-Aminomethyldihydrolipoylprotein:(6S)-Tetrahydrofolate Aminomethyltransferase (Ammonia-Forming), EC 2.1.2.10
   S-Aminomethyldihydrolipoylprotein + Tetrahydrofolate <-> Dihydrolipolprotein + NH3 + 5-10-Methylenetetrahydrofolate  (cytosol)
   Genes: hhb:Hhub_1275 or bmw:BMNI_I1281 or babt:DK49_2746

10. dihydrolipoylprotein:NAD+ oxidoreductase, EC 1.8.1.4
   NAD + Dihydrolipolprotein <-> Lipoylprotein + NADH + H+  (cytosol)
   Genes: bms:BR1126 or ops:A8A54_13960 or ops:A8A54_17095

11. Rxn0-5234.M.Chlamyexp.L-Allo-Threonine, EC 4.1.2.48, 4.1.2.49, 4.1.2.5
   L-Allothreonine <-> Glycine + Acetaldehyde  (cytosol)
   Genes: oan:Oant_4278 or sand:H3309_04675

12. Threonine Aldolase, EC 4.1.2.5
   L-Threonine <-> Glycine + Acetaldehyde  (cytosol)
   Genes: oan:Oant_4278 or sand:H3309_04675

13. 5-aminolevulinate synthase, EC 2.3.1.37
   Glycine + H+ + Succinyl-CoA <-> CoA + CO2 + 5-Aminolevulinate  (cytosol)
   Genes: bme:BMEI1604

14. Cdp-Diacylglycerol:L-Serine 3-Phosphatidyltransferase, EC 2.7.8.8
   L-Serine + CDP-diacylglycerol <-> ps_BS + CMP + H+  (cytosol)
   Genes: oan:Oant_0557

15. Tryptophan Synthase, EC 4.2.1.20
   L-Serine + Indoleglycerol phosphate <-> H2O + L-Tryptophan + Glyceraldehyde3-phosphate  (cytosol)
   Genes: oan:Oant_0810 or bms:BR2108

16. choline,reduced-ferredoxin:oxygen oxidoreductase, EC 1.14.15.7
   Choline + O2 + 2 H+ + 2 Reducedferredoxin <-> 2 H2O + Betaine aldehyde + 2 Oxidizedferredoxin  (cytosol)
   Genes: ppru:FDP22_08650

17. Betaine-Aldehyde Dehydrogenase, EC 1.2.1.8
   H2O + NAD + Betaine aldehyde <-> NADH + BET + 2 H+  (cytosol)
   Genes: ksc:CD178_03073 or rle:RL1823 or oah:DR92_2192 or hdi:HDIA_4710 or aua:M673_09335 or anc:GBB76_09075

18. P-Cumic Alcohol:Nadp+ Oxidoreductase, EC 1.2.1.8
   NADP + H2O + Betaine aldehyde <-> NADPH + 2 H+ + BET  (cytosol)
   Genes: ksc:CD178_03073 or rle:RL1823 or oah:DR92_2192 or hdi:HDIA_4710 or aua:M673_09335 or anc:GBB76_09075

19. R09800, EC 3.5.4.44
   Ectoine + H2O <-> (2S)-2-acetamido-4-aminobutanoate  (cytosol)
   Genes: cdq:BOQ54_17555 or bic:LMTR13_25715 or och:CES85_4623

20. ATP:L-homoserine O-phosphotransferase, EC 2.7.1.39
   L-Homoserine + ATP -> O-Phospho-L-homoserine + ADP + H+  (cytosol)
   Genes: mph:MLP_05920 or oah:DR92_2350

21. O-Phospho-L-homoserine phospho-lyase (adding water), EC 4.2.3.1, 4.2.99.2
   H2O + O-Phospho-L-homoserine -> Phosphate + L-Threonine  (cytosol)
   Genes: svc:STVA_47750 or brj:BKD03_08360

22. L-serine dehydratase, EC 4.3.1.19
   L-Threonine -> 2-Oxobutyrate + NH3  (cytosol)
   Genes: miv:C4E04_19855 or oah:DR92_1633 or sus:Acid_7506 or oan:Oant_3469 or mil:ML5_1226

23. Cystathionine gamma-lyase, EC 4.4.1.1
   Cystathionine + H2O -> NH3 + L-Cysteine + 2-Oxobutyrate  (cytosol)
   Genes: oan:Oant_4374

24. D-Glycerate Dehydrogenase, EC 1.1.1.79, 1.1.1.81
   NADP + Glycerate <-> Hydroxypyruvate + NADPH + H+  (cytosol)
   Genes: pfv:Psefu_0143 or pacr:FXN63_09325 or oan:Oant_0010

25. D-Glycerate Dehydrogenase, EC 1.1.1.26, 1.1.1.29, 1.1.1.81
   NAD + Glycerate <-> NADH + H+ + Hydroxypyruvate  (cytosol)
   Genes: pfv:Psefu_0143 or pacr:FXN63_09325 or oan:Oant_0010 or bmel:DK63_1539

26. Homoserine Dehydrogenase, EC 1.1.1.3
   NAD + L-Homoserine <-> NADH + H+ + L-Aspartate4-semialdehyde  (cytosol)
   Genes: oan:Oant_1917 or care:LT85_2162 or cvc:BKX93_18030

27. Aspartate-Semialdehyde Dehydrogenase, EC 1.2.1.11
   NADPH + H+ + 4-Phospho-L-aspartate <-> NADP + Phosphate + L-Aspartate4-semialdehyde  (cytosol)
   Genes: kci:CKCE_0405 or brj:BKD03_02135

28. Homoserine Dehydrogenase, EC 1.1.1.3
   NADP + L-Homoserine <-> NADPH + H+ + L-Aspartate4-semialdehyde  (cytosol)
   Genes: oan:Oant_1917 or care:LT85_2162 or cvc:BKX93_18030

29. L-Aspartate-4-semialdehyde:NAD+ oxidoreductase, EC 1.2.1.-, 1.2.1.M5
   H2O + NAD + L-Aspartate4-semialdehyde -> NADH + L-Aspartate + 2 H+  (cytosol)
   Genes: brj:BKD03_12010

30. Aspartate Kinase, EC 2.7.2.4
   L-Aspartate + ATP <-> 4-Phospho-L-aspartate + ADP  (cytosol)
   Genes: oan:Oant_1034

31. D-Serine Ammonia-Lyase, EC 4.3.1.18
   D-Serine -> NH3 + Pyruvate  (cytosol)
   Genes: hhu:AR456_13245 or vtu:IX91_15880

32. Creatine amidinohydrolase, EC 3.5.3.3
   Creatine + H2O -> Urea + Sarcosine  (cytosol)
   Genes: rid:RIdsm_00352

33. SARCOX-RXN, EC 1.5.3.1
   Sarcosine + H2O + O2 -> Glycine + H2O2 + Formaldehyde  (cytosol)
   Genes: vig:BKP57_03345 or brj:BKD03_09710 or bme:BMEII0582 or emx:FKV68_08740 or kbs:EPA93_32195 or oan:Oant_0303 or bvl:BF3285c1_0451 or ops:A8A54_00855

34. Aminoacetone:Oxygen Oxidoreductase(Deaminating), EC 1.4.3.21, 1.4.3.4
   Aminoacetone + H2O + O2 -> NH3 + H2O2 + 2-Oxopropanal  (cytosol)
   Genes: exm:U719_08310 or sme:SM_b21110

Genes: ksc:CD178_03073, rle:RL1823, oah:DR92_2192, hdi:HDIA_4710, aua:M673_09335, anc:GBB76_09075, spht:K426_21919, oan:Oant_1229, bxb:DR64_124, oan:Oant_3104, lpak:GDS87_01270, oan:Oant_1034, vig:BKP57_03345, brj:BKD03_09710, bme:BMEII0582, emx:FKV68_08740, kbs:EPA93_32195, oan:Oant_0303, bvl:BF3285c1_0451, ops:A8A54_00855, bmi:BMEA_A1438, miv:C4E04_19855, oah:DR92_1633, sus:Acid_7506, oan:Oant_3469, mil:ML5_1226, oan:Oant_2016, bum:AXG89_37585, brj:BKD03_12015, kci:CKCE_0405, brj:BKD03_02135, ppru:FDP22_08650, cdq:BOQ54_17555, bic:LMTR13_25715, och:CES85_4623, mph:MLP_05920, oah:DR92_2350, same:SAMCFNEI73_pC1834, daa:AKL17_0185, ops:A8A54_16020, oan:Oant_4374, pfv:Psefu_0143, pacr:FXN63_09325, oan:Oant_0010, bmel:DK63_1539, oan:Oant_2530, aji:C0Z10_10315, rgl:CS053_14505, oan:Oant_1917, care:LT85_2162, cvc:BKX93_18030, hhu:AR456_13245, vtu:IX91_15880, oan:Oant_0557, oan:Oant_0810, bms:BR2108, rid:RIdsm_00352, hhb:Hhub_1275, bmw:BMNI_I1281, babt:DK49_2746, svc:STVA_47750, brj:BKD03_08360, bms:BR1126, ops:A8A54_13960, ops:A8A54_17095, oan:Oant_3862, oan:Oant_4278, sand:H3309_04675, brj:BKD03_12010, oan:Oant_1228, bme:BMEI1604, exm:U719_08310, sme:SM_b21110

Subsystem: Glycine, serine and threonine metabolism